Organism: Raphidocelis subcapitata. Proteins placed by automatic annotation (unreviewed entries).

Sub-pathway: D-ribose 5-phosphate from D-ribulose 5-phosphate (non-oxidative stage)
Step 1 of 1: ribose-5-phosphate isomerase (EC 5.3.1.6). Genes: Rsub_10102 (A0A2V0PB57), Rsub_09915 (A0A2V0PG73)
  aldehydo-D-ribose 5-phosphate = D-ribulose 5-phosphate [RHEA:14657]

Sub-pathway: D-glyceraldehyde 3-phosphate and beta-D-fructose 6-phosphate from D-ribose 5-phosphate and D-xylulose 5-phosphate (non-oxidative stage)
Step 2 of 3: transaldolase (EC 2.2.1.2). Genes: Rsub_02228 (A0A2V0NUV4), Rsub_13161 (A0A2V0PL06)
  D-sedoheptulose 7-phosphate + D-glyceraldehyde 3-phosphate = D-erythrose 4-phosphate + beta-D-fructose 6-phosphate [RHEA:17053]

Sub-pathway: D-ribulose 5-phosphate from D-glucose 6-phosphate (oxidative stage)
Step 1 of 3: glucose-6-phosphate dehydrogenase (NADP(+)) (EC 1.1.1.49); glucose-6-phosphate dehydrogenase [NAD(P)(+)] (EC 1.1.1.363). Genes: Rsub_09181 (A0A2V0PBS6)
  D-glucose 6-phosphate + NADP(+) = 6-phospho-D-glucono-1,5-lactone + NADPH + H(+) [RHEA:15841]
Step 2 of 3: 6-phosphogluconolactonase (EC 3.1.1.31). Genes: Rsub_07344 (A0A2V0P2J4), Rsub_12503 (A0A2V0PNZ8)
  6-phospho-D-glucono-1,5-lactone + H2O = 6-phospho-D-gluconate + H(+) [RHEA:12556]
Step 3 of 3: phosphogluconate dehydrogenase (NADP(+)-dependent, decarboxylating) (EC 1.1.1.44). Genes: Rsub_10862 (A0A2V0PM39)
  6-phospho-D-gluconate + NADP(+) = D-ribulose 5-phosphate + CO2 + NADPH [RHEA:10116]

Not placed at a step:
Other members. Genes: Rsub_08968 (A0A2V0PAY0)

Pathway: pentose phosphate pathway (carbohydrate degradation) in Raphidocelis subcapitata.
